Pathway: One carbon pool by folate - Mesomycoplasma conjunctivae
KEGG pathway mco00670
Organism: Mesomycoplasma conjunctivae (Prokaryotes > Bacteria > Mycoplasmatota > Mesomycoplasma)
Derived from the reference map by orthology, which does not show that the pathway is active here.
Only part of this genome's gene assignments is listed here.
Class: Metabolism > Metabolism of cofactors and vitamins

Reactions
* Tetrahydrofolate <=> 5,10-Methylenetetrahydrofolate. 5,10-Methylenetetrahydrofolate + Glycine + H2O <=> Tetrahydrofolate + L-Serine (R00945, EC 2.1.2.1). Catalysed by glycine hydroxymethyltransferase: glyA (MCJ_005830).
* L-Methionine => S-Adenosyl-L-methionine. Orthophosphate + Diphosphate + S-Adenosyl-L-methionine <=> ATP + L-Methionine + H2O (R00177, EC 2.5.1.6). Catalysed by S-adenosylmethionine synthetase: metK (MCJ_003760).

Other genes on the map
* pdhD (MCJ_000700): dihydrolipoyl dehydrogenase [K00382; EC 1.8.1.4]
* pdhD-1 (MCJ_005300): dihydrolipoyl dehydrogenase [K00382; EC 1.8.1.4]
